Thiamine diphosphate biosynthesis in Pseudonocardia hierapolitana

Class: Cofactor biosynthesis. Proteins placed by automatic annotation (unreviewed entries).

Sub-pathway: 4-amino-2-methyl-5-diphosphomethylpyrimidine from 5-amino-1-(5-phospho-D-ribosyl)imidazole
Step 2 of 3: hydroxymethylpyrimidine kinase (EC 2.7.1.49); phosphooxymethylpyrimidine kinase (EC 2.7.4.7). Genes: FHX44_113929 (A0A561ST28)
  4-amino-5-hydroxymethyl-2-methylpyrimidine + ATP = 4-amino-2-methyl-5-(phosphooxymethyl)pyrimidine + ADP + H(+) [RHEA:23096]
  4-amino-2-methyl-5-(phosphooxymethyl)pyrimidine + ATP = 4-amino-2-methyl-5-(diphosphooxymethyl)pyrimidine + ADP [RHEA:19893]

Sub-pathway: thiamine phosphate from 4-amino-2-methyl-5-diphosphomethylpyrimidine and 4-methyl-5-(2-phosphoethyl)-thiazole
Step 1 of 1: thiamine phosphate synthase (EC 2.5.1.3). Genes: thiE (FHX44_113869, A0A561SSV8)
  2-[(2R,5Z)-2-carboxy-4-methylthiazol-5(2H)-ylidene]ethyl phosphate + 4-amino-2-methyl-5-(diphosphooxymethyl)pyrimidine + 2 H(+) = thiamine phosphate + CO2 + diphosphate [RHEA:47844]
  4-methyl-5-(2-phosphooxyethyl)-thiazole + 4-amino-2-methyl-5-(diphosphooxymethyl)pyrimidine + H(+) = thiamine phosphate + diphosphate [RHEA:22328]
  2-(2-carboxy-4-methylthiazol-5-yl)ethyl phosphate + 4-amino-2-methyl-5-(diphosphooxymethyl)pyrimidine + 2 H(+) = thiamine phosphate + CO2 + diphosphate [RHEA:47848]

Sub-pathway: thiamine diphosphate from thiamine phosphate
Step 1 of 1: thiamine-phosphate kinase (EC 2.7.4.16). Genes: thiL (FHX44_115271, A0A561SWU7)
  thiamine phosphate + ATP = thiamine diphosphate + ADP [RHEA:15913]

Not placed at a step:
Member: glycine oxidase (EC 1.4.3.19). Genes: FHX44_113871 (A0A561SSW0)
  glycine + O2 + H2O = glyoxylate + H2O2 + NH4(+) [RHEA:11532]
Member: phosphomethylpyrimidine synthase (EC 4.1.99.17). Genes: thiC (FHX44_113931, A0A561ST52)
  5-amino-1-(5-phospho-beta-D-ribosyl)imidazole + S-adenosyl-L-methionine = 4-amino-2-methyl-5-(phosphooxymethyl)pyrimidine + CO + 5'-deoxyadenosine + formate + L-methionine + 3 H(+) [RHEA:24840]
Member: thiazole synthase (EC 2.8.1.10). Genes: thiG (FHX44_113873, A0A561SSW1)
  [ThiS sulfur-carrier protein]-C-terminal-Gly-aminoethanethioate + 2-iminoacetate + 1-deoxy-D-xylulose 5-phosphate = [ThiS sulfur-carrier protein]-C-terminal Gly-Gly + 2-[(2R,5Z)-2-carboxy-4-methylthiazol-5(2H)-ylidene]ethyl phosphate + 2 H2O + H(+) [RHEA:26297]
Member: aminopyrimidine aminohydrolase (EC 3.5.99.2). Genes: FHX44_114169 (A0A561STR8), FHX44_114983 (A0A561SW27)
  4-amino-5-aminomethyl-2-methylpyrimidine + H2O = 4-amino-5-hydroxymethyl-2-methylpyrimidine + NH4(+) [RHEA:31799]
  thiamine + H2O = 5-(2-hydroxyethyl)-4-methylthiazole + 4-amino-5-hydroxymethyl-2-methylpyrimidine + H(+) [RHEA:17509]
